Fluorobenzoate degradation - Ralstonia pseudosolanacearum GMI1000
KEGG pathway rso00364
Organism: Ralstonia pseudosolanacearum GMI1000 (Prokaryotes > Bacteria > Betaproteobacteria > Ralstonia)
Projected from a reference pathway through KEGG orthologs, so not all of it need apply to this organism.
Class: Metabolism > Xenobiotics biodegradation and metabolism

[Reactions]
  5-Fluoromuconolactone => 2-Maleylacetate. 5-Fluoromuconolactone + H2O <=> 2-Maleylacetate + Hydrofluoric acid (R08120, EC 3.1.1.45). Catalysed by carboxymethylenebutenolidase: RSc2228, RSp1308, RSp1339.
  4-Fluoromuconolactone => 2-Maleylacetate. 4-Fluoromuconolactone + H2O <=> 2-Maleylacetate + Hydrofluoric acid (R08121, EC 3.1.1.45). Catalysed by carboxymethylenebutenolidase: RSc2228, RSp1308, RSp1339.
